Organism: Sedimentitalea nanhaiensis. Proteins placed by automatic annotation (unreviewed entries).

Member: cytochrome-c oxidase (EC 7.1.1.9). Genes: SAMN05216236_101239 (A0A1I6XEY1), SAMN05216236_102183 (A0A1I6YFG6)
  4 Fe(II)-[cytochrome c] + O2 + 8 H(+)(in) = 4 Fe(III)-[cytochrome c] + 2 H2O + 4 H(+)(out) [RHEA:11436]
Other members. Genes: SAMN05216236_101242 (A0A1I6XFJ2)

Pathway: oxidative phosphorylation (energy metabolism) in Sedimentitalea nanhaiensis.
